Vesicle trafficking > post-Golgi trafficking > target membrane fusion > membrane fusion complexes > Qb-type SNARE components > membrin-group component
Schrenkiella parvula, MapMan bin assignment (PLAZA 5.0)

Identifier: 22.3.5.1.2.2
Parent bin: Vesicle trafficking > post-Golgi trafficking > target membrane fusion > membrane fusion complexes > Qb-type SNARE components

Genes assigned to this bin (1):
- Sp4g19200
